EMBL GEMs Fabibacter misakiensis SK 8: Reactions with no subsystem
Organism: Fabibacter misakiensis SK 8
20 reactions and 13 genes.

1. L-alanine dehydrogenase, EC 1.4.1.1
   H+ + Nicotinamide adenine dinucleotide - reduced + Ammonium + Pyruvate → L-Alanine + H2O + Nicotinamide adenine dinucleotide  (cytosol)
   Genes: WP_069835153.1

2. Biomass reaction
   0.000215957 10-Formyltetrahydrofolate + 0.497466 L-Alanine + 0.000215957 S-Adenosyl-L-methionine + 0.286451 L-Arginine + 0.233442 L-Asparagine + 0.233442 L-Aspartate + 52.4155 ATP + 0.00504062 Calcium + 0.00504062 Chloride + 0.000557809 Coenzyme A + 9.68419e-05 Co2+ + 0.129292 CTP + 0.000686609 Cu2+ + 0.0886878 L-Cysteine + 0.0253397 DATP + 0.0261638 DCTP + 0.0261638 DGTP + 0.0253397 DTTP + 0.000215957 Flavin adenine dinucleotide oxidized + 0.00650293 Fe2+ + 0.00756142 Fe3+ + 0.254849 L-Glutamine + 0.254849 L-Glutamate + 0.59329 Glycine + 0.208303 GTP + 47.0666 H2O + 0.0917461 L-Histidine + 0.281354 L-Isoleucine + 0.189029 Potassium + 0.436303 L-Leucine + 0.332324 L-Lysine + 0.148832 L-Methionine + 0.00840103 Magnesium + 0.000215957 5,10-Methylenetetrahydrofolate + 0.000669178 Mn2+ + 9.68419e-05 Menaquinol 8 + 0.00177318 Nicotinamide adenine dinucleotide + 0.000432883 Nicotinamide adenine dinucleotide phosphate + 0.179414 L-Phenylalanine + 0.214074 L-Proline + 0.000215957 Pyridoxal 5'-phosphate + 0.000215957 Riboflavin + 0.208977 L-Serine + 0.004201 Sulfate + 0.000215957 5,6,7,8-Tetrahydrofolate + 0.000215957 Thiamine diphosphate + 0.245675 L-Threonine + 0.0550478 L-Tryptophan + 0.133541 L-Tyrosine + 0.0968419 Undecaprenyl-diphospho-N-acetylmuramoyl-(N-acetylglucosamine)-L-ala-D-glu-meso-2,6-diaminopimeloyl-D-ala-D-ala + 0.139553 UTP + 0.409798 L-Valine + 0.000330231 Zinc → 52.2462 ADP + 52.2462 H+ + 52.242 Phosphate + 0.749462 Diphosphate  (cytosol)

3. 4 carboxymuconolactone decarboxylase, EC 4.1.1.44
   4-Carboxymuconolactone → CO2 + H+ + 5-Oxo-4,5-dihydrofuran-2-acetate  (cytosol)

4. CYSS2, EC 2.5.1.47
   O-Acetyl-L-serine + Thiosulfate → Acetate + S-Sulfo-L-cysteine  (cytosol)
   Genes: WP_069835620.1

5. SCYSSL
   2 Reduced glutathione + S-Sulfo-L-cysteine ⇌ L-Cysteine + Oxidized glutathione + H+ + Sulfite  (cytosol)

6. Cysteine lyase (nadph)
   L-Cysteine + H+ + Nicotinamide adenine dinucleotide phosphate - reduced → L-Alanine + Hydrogen sulfide + Nicotinamide adenine dinucleotide phosphate  (cytosol)
   Genes: WP_069834306.1

7. Cystathionine b synthase
   L-Homocysteine + L-Serine → H2O + L Cystathionine  (cytosol)

8. Cystathionine g lyase
   H2O + L Cystathionine → 2-Oxobutanoate + L-Cysteine + Ammonium  (cytosol)
   Genes: WP_069836537.1

9. 3 hydroxyacyl CoA dehydratase  3 hydroxydodecanoyl CoA
   (S)-3-Hydroxydodecanoyl-CoA ⇌ H2O + Trans Dodec 2 enoyl CoA  (cytosol)

10. Glutathione peroxidase
   Oxidized glutathione + 2 H2O ⇌ 2 Reduced glutathione + Hydrogen peroxide  (extracellular space)
   Genes: WP_088124961.1

11. 3 hydroxyacyl CoA dehydrogenase  acetoacetyl CoA
   Acetoacetyl-CoA + H+ + Nicotinamide adenine dinucleotide - reduced ⇌ Nicotinamide adenine dinucleotide + S 3 Hydroxybutyryl CoA  (cytosol)
   Genes: WP_069834391.1 or WP_069835958.1

12. 3 hydroxyacyl CoA dehydratase  3 hydroxybutanoyl CoA
   S 3 Hydroxybutyryl CoA ⇌ Crotonoyl-CoA + H2O  (cytosol)

13. 2-hydroxyhepta-2,4-diene-1,7-dioate isomerase
   2-Hydroxyhepta-2-4-dienedioate ⇌ 2-Oxohept-3-ene-1,7-dioate  (cytosol)

14. IMP cyclohydrolase, EC 3.5.4.10
   5-Formamido-1-(5-phospho-D-ribosyl)imidazole-4-carboxamide → H2O + IMP  (cytosol)
   Genes: WP_069834115.1

15. Nicotinate phosphoribosyltransferase
   Nicotinate D-ribonucleotide + Diphosphate ⇌ H+ + Nicotinate + 5-Phospho-alpha-D-ribose 1-diphosphate  (cytosol)

16. Phosphoglycerate kinase
   3-Phospho-D-glyceroyl phosphate + ADP ⇌ 3-Phospho-D-glycerate + ATP  (cytosol)
   Genes: WP_069834954.1

17. Phosphoglycerate mutase, EC 5.4.2.12
   3-Phospho-D-glycerate ⇌ D-Glycerate 2-phosphate  (cytosol)
   Genes: WP_069834287.1

18. PPGKr, EC 3.1.3.9
   D-Glucose 6-phosphate + H2O → D-Glucose + Phosphate  (cytosol)
   Genes: WP_069835590.1

19. Succinyldiaminopimelate transaminase, EC 2.6.1.17
   L-Glutamate + N-Succinyl-2-L-amino-6-oxoheptanedioate → 2-Oxoglutarate + N-Succinyl-LL-2,6-diaminoheptanedioate  (cytosol)
   Genes: WP_069835777.1

20. Xylose isomerase, EC 5.3.1.5
   D-Fructose → D-Glucose  (cytosol)
   Genes: WP_069833486.1

Genes: WP_069835153.1, WP_069834306.1, WP_069835620.1, WP_069836537.1, WP_088124961.1, WP_069834391.1, WP_069835958.1, WP_069834115.1, WP_069834954.1, WP_069834287.1, WP_069835590.1, WP_069835777.1, WP_069833486.1